Pathway: Porphyrin metabolism - Propioniciclava soli
KEGG pathway psoi00860
Organism: Propioniciclava soli (Prokaryotes > Bacteria > Actinomycetota > Propioniciclava)
Projected from a reference pathway through KEGG orthologs, so not all of it need apply to this organism.
Only part of this genome's gene assignments is listed here.
Class: Metabolism > Metabolism of cofactors and vitamins

[Cobalamin biosynthesis, cobyrinate a,c-diamide => cobalamin (module M00122, partly present)]
1) Cob(II)yrinate a,c diamide => Adenosyl cobyrinate a,c diamide. 2 ATP + 2 Cob(II)yrinate a,c diamide + [Reduced NADPH---hemoprotein reductase] <=> 2 Triphosphate + 2 Adenosyl cobyrinate a,c diamide + [Oxidized NADPH---hemoprotein reductase] (R12184, EC 2.5.1.17). Catalysed by cob(I)alamin adenosyltransferase: cobO (PCC79_11330).
2) Adenosyl cobyrinate a,c diamide => Adenosyl cobyrinate hexaamide. Reaction R05225.
3) Adenosyl cobyrinate hexaamide => Adenosyl cobinamide. ATP + Adenosyl cobyrinate hexaamide + (R)-1-Aminopropan-2-ol <=> ADP + Orthophosphate + Adenosyl cobinamide (R07302, EC 6.3.1.10). Catalysed by adenosylcobinamide-phosphate synthase: cbiB (PCC79_00090).
4) Adenosyl cobinamide => Adenosyl cobinamide phosphate. Adenosyl cobinamide + ATP <=> Adenosyl cobinamide phosphate + ADP (R05221, EC 2.7.1.156). Catalysed by adenosylcobinamide kinase / adenosylcobinamide-phosphate guanylyltransferase: cobU (PCC79_00055). Alternatively: Adenosyl cobinamide + GTP <=> Adenosyl cobinamide phosphate + GDP (R06558, EC 2.7.1.156). Catalysed by adenosylcobinamide kinase / adenosylcobinamide-phosphate guanylyltransferase: cobU.
Alternative to steps 3-4: Adenosyl cobyrinate hexaamide => Adenosyl cobinamide phosphate. Adenosyl cobyrinate hexaamide + D-1-Aminopropan-2-ol O-phosphate + ATP <=> Adenosyl cobinamide phosphate + ADP + Orthophosphate (R06529, EC 6.3.1.10). Catalysed by adenosylcobinamide-phosphate synthase: cbiB.
5) Adenosyl cobinamide phosphate => Adenosine-GDP-cobinamide. Adenosyl cobinamide phosphate + GTP <=> Adenosine-GDP-cobinamide + Diphosphate (R05222, EC 2.7.7.62). Catalysed by adenosylcobinamide kinase / adenosylcobinamide-phosphate guanylyltransferase: cobU.
6) New starting compound: Dimethylbenzimidazole => N1-(5-Phospho-alpha-D-ribosyl)-5,6-dimethylbenzimidazole. Reaction R04148.
7) N1-(5-Phospho-alpha-D-ribosyl)-5,6-dimethylbenzimidazole => alpha-Ribazole. Reaction R04594.
8) Adenosine-GDP-cobinamide + alpha-Ribazole => Cobamide coenzyme. Cobamide coenzyme + GMP <=> Adenosine-GDP-cobinamide + alpha-Ribazole (R05223, EC 2.7.8.26). Catalysed by adenosylcobinamide-GDP ribazoletransferase: cobS (PCC79_00050).

[Siroheme biosynthesis, glutamyl-tRNA => siroheme (module M00846, partly present)]
1) L-Glutamyl-tRNA(Glu) => (S)-4-Amino-5-oxopentanoate. Reaction R04109.
2) (S)-4-Amino-5-oxopentanoate => 5-Aminolevulinate. 5-Aminolevulinate <=> (S)-4-Amino-5-oxopentanoate (R02272, EC 5.4.3.8). Catalysed by glutamate-1-semialdehyde 2,1-aminomutase: hemL (PCC79_13500).
3) 5-Aminolevulinate => Porphobilinogen. 2 5-Aminolevulinate <=> Porphobilinogen + 2 H2O (R00036, EC 4.2.1.24). Catalysed by porphobilinogen synthase: hemB (PCC79_13490).
4) Porphobilinogen => Hydroxymethylbilane. Reaction R00084.
5) Hydroxymethylbilane => Uroporphyrinogen III. Reaction R03165.
6) Uroporphyrinogen III => Precorrin 2. 2 S-Adenosyl-L-methionine + Uroporphyrinogen III <=> 2 S-Adenosyl-L-homocysteine + Precorrin 2 (R03194, EC 2.1.1.107). Catalysed by uroporphyrin-III C-methyltransferase / precorrin-2 dehydrogenase / sirohydrochlorin ferrochelatase: cobA (PCC79_15175).
7) Precorrin 2 => Sirohydrochlorin. Precorrin 2 + NAD+ <=> Sirohydrochlorin + NADH + H+ (R03947, EC 1.3.1.76). Catalysed by uroporphyrin-III C-methyltransferase / precorrin-2 dehydrogenase / sirohydrochlorin ferrochelatase: cobA.
8) Sirohydrochlorin => Siroheme. Siroheme + 2 H+ <=> Fe2+ + Sirohydrochlorin (R02864, EC 4.99.1.4). Catalysed by uroporphyrin-III C-methyltransferase / precorrin-2 dehydrogenase / sirohydrochlorin ferrochelatase: cobA.

[Further reactions]
L-Glutamate => L-Glutamyl-tRNA(Glu). tRNA(Glu) + L-Glutamate + ATP <=> L-Glutamyl-tRNA(Glu) + Diphosphate + AMP (R05578, EC 6.1.1.17). Catalysed by glutamyl-tRNA synthetase: gltX (PCC79_04590), gluQRS (PCC79_07110).
Uroporphyrinogen III => Coproporphyrinogen III. Uroporphyrinogen III <=> Coproporphyrinogen III + 4 CO2 (R03197, EC 4.1.1.37). Catalysed by uroporphyrinogen decarboxylase: hemE (PCC79_13470).
Cob(I)yrinate a,c diamide => Adenosyl cobyrinate a,c diamide. Cob(I)yrinate a,c diamide + ATP <=> Adenosyl cobyrinate a,c diamide + Triphosphate (R05220, EC 2.5.1.17). Catalysed by cob(I)alamin adenosyltransferase: cobO.
Uroporphyrinogen I => Coproporphyrinogen I. Uroporphyrinogen I <=> Coproporphyrinogen I + 4 CO2 (R04972, EC 4.1.1.37). Catalysed by uroporphyrinogen decarboxylase: hemE.
Cob(I)alamin => Cobamide coenzyme. ATP + Cob(I)alamin <=> Triphosphate + Cobamide coenzyme (R01492, EC 2.5.1.17). Catalysed by cob(I)alamin adenosyltransferase: cobO.
Cobinamide => Adenosyl cobinamide. ATP + Cobinamide <=> Triphosphate + Adenosyl cobinamide (R07268, EC 2.5.1.17). Catalysed by cob(I)alamin adenosyltransferase: cobO.
